Protein biosynthesis > ribosome biogenesis > small ribosomal subunit (SSU) > SSU proteome > component RPS3
Trochodendron aralioides, MapMan bin assignment (PLAZA 5.0)

Identifier: 17.1.3.1.3
Parent bin: Protein biosynthesis > ribosome biogenesis > small ribosomal subunit (SSU) > SSU proteome

Genes assigned to this bin (4):
TAR624G0335, TAR636G2357, TAR626G0714, TAR383G0854
